L-threonine biosynthesis in [Clostridium] symbiosum WAL-14163

Class: Amino-acid biosynthesis. Proteins placed by automatic annotation (unreviewed entries).

Sub-pathway: L-threonine from L-aspartate
Step 1 of 5: aspartate kinase (EC 2.7.2.4). Genes: HMPREF9474_00543 (E7GI22), HMPREF9474_03449 (E7GRA4)
  L-aspartate + ATP = 4-phospho-L-aspartate + ADP [RHEA:23776]
Step 3 of 5: homoserine dehydrogenase (EC 1.1.1.3). Genes: HMPREF9474_03448 (E7GRA3)
  L-homoserine + NADP(+) = L-aspartate 4-semialdehyde + NADPH + H(+) [RHEA:15761]
